WDR18: predicted functional interactions
Reactome functional interaction network. Organism: Homo sapiens.

- WDR18 has a predicted functional interaction (classifier score) with EIF4A3 (0.89), EXOSC4 (0.92), RPL26 (0.88), RPL5 (0.93), RPS6 (0.89), UTP14A (0.89).